Pathway: D-Amino acid metabolism - Syngnathoides biaculeatus (alligator pipefish)
KEGG pathway sbia00470
Organism: Syngnathoides biaculeatus (alligator pipefish) (Eukaryotes > Animals > Fishes > other Teleostei)
Derived from the reference map by orthology, which does not show that the pathway is active here.
Class: Metabolism > Metabolism of other amino acids

Reactions
* cis-4-Hydroxy-D-proline => 1-Pyrroline-4-hydroxy-2-carboxylate. cis-4-Hydroxy-D-proline + Oxygen <=> 1-Pyrroline-4-hydroxy-2-carboxylate + Hydrogen peroxide (R04221, EC 1.4.3.3). Catalysed by D-amino-acid oxidase: 133499889.
* D-Ornithine => 5-Amino-2-oxopentanoic acid. D-Ornithine + H2O + Oxygen <=> 5-Amino-2-oxopentanoic acid + Ammonia + Hydrogen peroxide (R02457, EC 1.4.3.3). Catalysed by D-amino-acid oxidase: 133499889.
* D-Arginine => 5-Guanidino-2-oxopentanoate. D-Arginine + H2O + Oxygen <=> 5-Guanidino-2-oxopentanoate + Ammonia + Hydrogen peroxide (R02923, EC 1.4.3.3). Catalysed by D-amino-acid oxidase: 133499889.
* D-Aspartate => Oxaloacetate. D-Aspartate + H2O + Oxygen <=> Oxaloacetate + Ammonia + Hydrogen peroxide (R00359, EC 1.4.3.1). Catalysed by D-aspartate oxidase: ddo (133513586).
* D-Glutamine => D-Glutamate. D-Glutamine + H2O <=> D-Glutamate + Ammonia (R01579, EC 3.5.1.2). Catalysed by glutaminase: 133505803, glsb (133512050), 133513142.
* D-Glutamate => 5-Oxo-D-proline. D-Glutamate <=> 5-Oxo-D-proline + H2O (R01583, EC 4.2.1.48). Catalysed by D-glutamate cyclase: dglucy (133512835).
* D-Serine <=> Pyruvate. D-Serine <=> Pyruvate + Ammonia (R00221, EC 4.3.1.18). Catalysed by D-serine ammonia-lyase: zgc:162816 (133510492).
* D-Proline => 1-Pyrroline-2-carboxylate. D-Proline + Oxygen <=> 1-Pyrroline-2-carboxylate + Hydrogen peroxide (R02894, EC 1.4.3.3). Catalysed by D-amino-acid oxidase: 133499889.
